# Riboflavin metabolism - Aerococcus viridans
KEGG pathway avs00740
Organism: Aerococcus viridans (Prokaryotes > Bacteria > Bacilli > Aerococcus)
Projected from a reference pathway through KEGG orthologs, so not all of it need apply to this organism.
Class: Metabolism > Metabolism of cofactors and vitamins

[Riboflavin biosynthesis, plants and bacteria, GTP => riboflavin/FMN/FAD (module M00125, partly present)]
1) GTP => 2,5-Diamino-6-(5-phospho-D-ribosylamino)pyrimidin-4(3H)-one. GTP + 4 H2O <=> Formate + 2,5-Diamino-6-(5-phospho-D-ribosylamino)pyrimidin-4(3H)-one + 2 Orthophosphate (R00425, EC 3.5.4.25). Catalysed by 3,4-dihydroxy 2-butanone 4-phosphate synthase / GTP cyclohydrolase II: AWM76_02255.
2) 2,5-Diamino-6-(5-phospho-D-ribosylamino)pyrimidin-4(3H)-one => 5-Amino-6-(5'-phosphoribosylamino)uracil. 2,5-Diamino-6-(5-phospho-D-ribosylamino)pyrimidin-4(3H)-one + H2O <=> 5-Amino-6-(5'-phosphoribosylamino)uracil + Ammonia (R03459, EC 3.5.4.26). Catalysed by diaminohydroxyphosphoribosylaminopyrimidine deaminase / 5-amino-6-(5-phosphoribosylamino)uracil reductase: AWM76_02245.
3) 5-Amino-6-(5'-phosphoribosylamino)uracil => 5-Amino-6-(5'-phospho-D-ribitylamino)uracil. 5-Amino-6-(5'-phospho-D-ribitylamino)uracil + NADP+ <=> 5-Amino-6-(5'-phosphoribosylamino)uracil + NADPH + H+ (R03458, EC 1.1.1.193). Catalysed by diaminohydroxyphosphoribosylaminopyrimidine deaminase / 5-amino-6-(5-phosphoribosylamino)uracil reductase: AWM76_02245.
4) 5-Amino-6-(5'-phospho-D-ribitylamino)uracil => 5-Amino-6-(1-D-ribitylamino)uracil. Reaction R07280. No gene is listed for this step.
5) New starting compound: D-Ribulose 5-phosphate => L-3,4-Dihydroxybutan-2-one 4-phosphate. D-Ribulose 5-phosphate <=> L-3,4-Dihydroxybutan-2-one 4-phosphate + Formate (R07281, EC 4.1.99.12). Catalysed by 3,4-dihydroxy 2-butanone 4-phosphate synthase / GTP cyclohydrolase II: AWM76_02255.
6) 5-Amino-6-(1-D-ribitylamino)uracil + L-3,4-Dihydroxybutan-2-one 4-phosphate => 6,7-Dimethyl-8-(D-ribityl)lumazine. 5-Amino-6-(1-D-ribitylamino)uracil + L-3,4-Dihydroxybutan-2-one 4-phosphate <=> 6,7-Dimethyl-8-(D-ribityl)lumazine + 2 H2O + Orthophosphate (R04457, EC 2.5.1.78). Catalysed by 6,7-dimethyl-8-ribityllumazine synthase: ribH (AWM76_02270).
7) 6,7-Dimethyl-8-(D-ribityl)lumazine => Riboflavin. 2 6,7-Dimethyl-8-(D-ribityl)lumazine <=> Riboflavin + 5-Amino-6-(1-D-ribitylamino)uracil (R00066, EC 2.5.1.9). Catalysed by riboflavin synthase: AWM76_02250.
8) Riboflavin => FMN. ATP + Riboflavin <=> ADP + FMN (R00549, EC 2.7.1.26). Catalysed by riboflavin kinase / FMN adenylyltransferase: AWM76_05680.
9) FMN => FAD. ATP + FMN <=> Diphosphate + FAD (R00161, EC 2.7.7.2). Catalysed by riboflavin kinase / FMN adenylyltransferase: AWM76_05680.

[Further reactions]
* FMN => Reduced FMN. Reduced FMN + NADP+ <=> FMN + NADPH + H+ (R05706, EC 1.5.1.38). Catalysed by FMN reductase: AWM76_02880, AWM76_10245.
* Dimethylallyl diphosphate => Dimethylallyl phosphate. Dimethylallyl diphosphate + H2O <=> Dimethylallyl phosphate + Orthophosphate (R12896, EC 3.6.1.-). Catalysed by ADP-ribose diphosphatase: AWM76_03585.
* Prenol => Dimethylallyl phosphate. Prenol + ATP <=> Dimethylallyl phosphate + ADP (R12897, EC 2.7.1.-). Catalysed by hydroxyethylthiazole kinase: AWM76_02320.

[Compounds on the reference map, across all species]
FAD; GTP; FMN; D-Ribulose 5-phosphate; Dimethylallyl diphosphate; Riboflavin; Ribitol; Reduced riboflavin; 5-Amino-6-(5'-phosphoribosylamino)uracil; 2,5-Diamino-6-(5-phospho-D-ribosylamino)pyrimidin-4(3H)-one; FADH2; Prenol; Lumichrome; Reduced FMN; Dimethylbenzimidazole; 6,7-Dimethyl-8-(D-ribityl)lumazine; 5-Amino-6-(5'-phospho-D-ribitylamino)uracil; 5-Amino-6-(1-D-ribitylamino)uracil; 7-Hydroxy-6-methyl-8-ribityllumazine; L-3,4-Dihydroxybutan-2-one 4-phosphate; 2-Amino-5-formylamino-6-(5-phospho-D-ribosylamino)pyrimidin-4(3H)-one; 2,5-Diamino-6-(5-phospho-D-ribitylamino)pyrimidin-4(3H)-one; Dimethylallyl phosphate; Prenylated FMNH2

[Related pathways]
* Pentose phosphate pathway; Pentose and glucuronate interconversions; Purine metabolism; Terpenoid backbone biosynthesis
